Purine nucleoside salvage in Ferriphaselus amnicola

Class: Purine metabolism. Proteins placed by automatic annotation (unreviewed entries).

Member: purine-nucleoside phosphorylase (EC 2.4.2.1). Genes: OYT1_ch1111 (A0A2Z6GAS3)
  a purine D-ribonucleoside + phosphate = a purine nucleobase + alpha-D-ribose 1-phosphate [RHEA:19805]
